Organism: Hazenella coriacea. Proteins placed by automatic annotation (unreviewed entries).

Sub-pathway: D-glyceraldehyde 3-phosphate and beta-D-fructose 6-phosphate from D-ribose 5-phosphate and D-xylulose 5-phosphate (non-oxidative stage)
Step 2 of 3: transaldolase (EC 2.2.1.2). Genes: tal (EDD58_102140, A0A4R3LDM3)
  D-sedoheptulose 7-phosphate + D-glyceraldehyde 3-phosphate = D-erythrose 4-phosphate + beta-D-fructose 6-phosphate [RHEA:17053]

Pathway: pentose phosphate pathway (carbohydrate degradation) in Hazenella coriacea.
